Organism: Methanobrevibacter cuticularis. Proteins placed by automatic annotation (unreviewed entries).

Sub-pathway: sirohydrochlorin from precorrin-2
Step 1 of 1: precorrin-2 dehydrogenase (EC 1.3.1.76). Genes: sirC (MBCUT_15080, A0A166DEH0)
  precorrin-2 + NAD(+) = sirohydrochlorin + NADH + 2 H(+) [RHEA:15613]

Pathway: siroheme biosynthesis (porphyrin-containing compound metabolism) in Methanobrevibacter cuticularis.
